MapMan bin: RNA biosynthesis > RNA polymerase II-dependent transcription > RNA polymerase-II phosphorylation/dephosphorylation > group-II phosphatase
Species: Tripterygium wilfordii
Database: MapMan bin assignment (PLAZA 5.0)
Identifier: 15.3.2.3
Parent bin: RNA biosynthesis > RNA polymerase II-dependent transcription > RNA polymerase-II phosphorylation/dephosphorylation

Genes assigned to this bin (2):
- TWI63G1431
- TWI32G1214
